One subsystem of ecModel (Yeast-Species-GEMs, ec_Lachancea_thermotolerans_GEM), a genome-scale metabolic model of Lachancea thermotolerans: 33 reactions and 16 genes.

1. homocitrate synthase, EC 2.3.3.14
   2-oxoglutarate + acetyl-CoA + H2O → CoA + H+ + homocitrate  (nucleus)
   Genes: C5E265_LACTC or C5E265_LACTC

2. homocitrate synthase, EC 2.3.3.14
   2-oxoglutarate + acetyl-CoA + H2O → CoA + H+ + homocitrate  (mitochondrion)
   Genes: C5E265_LACTC or C5E265_LACTC

3. 2-methylcitrate dehydratase (arm)
   homocitrate → pmet_r_0027  (mitochondrion)
   Genes: C5DI88_LACTC or C5DIB0_LACTC

4. 2-methylcitrate dehydratase (No1)
   pmet_r_0027 [mitochondrion] + 0.00011111 prot_C5DI88 [cytoplasm] → but-1-ene-1,2,4-tricarboxylic acid [mitochondrion] + H2O [mitochondrion]
   Genes: C5DI88_LACTC

5. homoacontinate hydratase (arm)
   but-1-ene-1,2,4-tricarboxylic acid + H2O → pmet_r_0542  (mitochondrion)
   Genes: C5DI88_LACTC or C5DGA3_LACTC or C5DKC8_LACTC or C5DIB0_LACTC

6. homoacontinate hydratase (No1)
   0.00011111 prot_C5DI88 [cytoplasm] + pmet_r_0542 [mitochondrion] → homoisocitrate [mitochondrion]
   Genes: C5DI88_LACTC

7. homoisocitrate dehydrogenase, EC 1.1.1.87
   homoisocitrate + NAD → 2-oxoadipic acid + CO2 + H+ + NADH  (mitochondrion)
   Genes: C5DMN7_LACTC

8. homoacontinate hydratase (reversible) (arm)
   homoisocitrate → pmet_r_0542_REV  (mitochondrion)
   Genes: C5DI88_LACTC or C5DGA3_LACTC or C5DKC8_LACTC or C5DIB0_LACTC

9. homoacontinate hydratase (reversible) (No1)
   0.00011111 prot_C5DI88 [cytoplasm] + pmet_r_0542_REV [mitochondrion] → but-1-ene-1,2,4-tricarboxylic acid [mitochondrion] + H2O [mitochondrion]
   Genes: C5DI88_LACTC

10. 2-methylcitrate dehydratase (reversible) (arm)
   but-1-ene-1,2,4-tricarboxylic acid + H2O → pmet_r_0027_REV  (mitochondrion)
   Genes: C5DI88_LACTC or C5DIB0_LACTC

11. 2-methylcitrate dehydratase (reversible) (No1)
   0.00011111 prot_C5DI88 [cytoplasm] + pmet_r_0027_REV [mitochondrion] → homocitrate [mitochondrion]
   Genes: C5DI88_LACTC

12. 2-methylcitrate dehydratase (reversible) (No2)
   0.00011111 prot_C5DIB0 [cytoplasm] + pmet_r_0027_REV [mitochondrion] → homocitrate [mitochondrion]
   Genes: C5DIB0_LACTC

13. homoacontinate hydratase (reversible) (No2)
   1.382e-10 prot_C5DGA3 [cytoplasm] + pmet_r_0542_REV [mitochondrion] → but-1-ene-1,2,4-tricarboxylic acid [mitochondrion] + H2O [mitochondrion]
   Genes: C5DGA3_LACTC

14. homoacontinate hydratase (reversible) (No3)
   1.382e-10 prot_C5DKC8 [cytoplasm] + pmet_r_0542_REV [mitochondrion] → but-1-ene-1,2,4-tricarboxylic acid [mitochondrion] + H2O [mitochondrion]
   Genes: C5DKC8_LACTC

15. homoacontinate hydratase (reversible) (No4)
   1.382e-10 prot_C5DIB0 [cytoplasm] + pmet_r_0542_REV [mitochondrion] → but-1-ene-1,2,4-tricarboxylic acid [mitochondrion] + H2O [mitochondrion]
   Genes: C5DIB0_LACTC

16. homoacontinate hydratase (No2)
   0.00037037 prot_C5DGA3 [cytoplasm] + pmet_r_0542 [mitochondrion] → homoisocitrate [mitochondrion]
   Genes: C5DGA3_LACTC

17. homoacontinate hydratase (No3)
   0.00037037 prot_C5DKC8 [cytoplasm] + pmet_r_0542 [mitochondrion] → homoisocitrate [mitochondrion]
   Genes: C5DKC8_LACTC

18. homoacontinate hydratase (No4)
   0.00011111 prot_C5DIB0 [cytoplasm] + pmet_r_0542 [mitochondrion] → homoisocitrate [mitochondrion]
   Genes: C5DIB0_LACTC

19. 2-methylcitrate dehydratase (No2)
   pmet_r_0027 [mitochondrion] + 0.00011111 prot_C5DIB0 [cytoplasm] → but-1-ene-1,2,4-tricarboxylic acid [mitochondrion] + H2O [mitochondrion]
   Genes: C5DIB0_LACTC

20. aspartate kinase (No1)
   ATP + L-aspartate + 1.2237e-06 prot_C5DBN1 → 4-phospho-L-aspartate + ADP  (cytoplasm)
   Genes: C5DBN1_LACTC

21. aspartate-semialdehyde dehydrogenase, EC 1.2.1.11
   4-phospho-L-aspartate + H+ + NADPH → L-aspartate 4-semialdehyde + NADP(+) + phosphate  (cytoplasm)
   Genes: C5DMV0_LACTC

22. homoserine dehydrogenase (NADH) (No1)
   H+ + L-aspartate 4-semialdehyde + NADH + 1.2302e-05 prot_C5DFS1 → L-homoserine + NAD  (cytoplasm)
   Genes: C5DFS1_LACTC

23. homoserine dehydrogenase (NADP) (No1)
   H+ + L-aspartate 4-semialdehyde + NADPH + 1.2302e-05 prot_C5DFS1 → L-homoserine + NADP(+)  (cytoplasm)
   Genes: C5DFS1_LACTC

24. 2-aminoadipate transaminase, EC 2.6.1.39, 2.6.1.57, 2.6.1.7
   2-oxoadipic acid + L-glutamate → 2-oxoglutarate + L-2-aminoadipate  (cytoplasm)
   Genes: C5DNT2_LACTC or C5DNT2_LACTC or C5DLN0_LACTC or C5E361_LACTC

25. phenylalanine transaminase, EC 2.6.1.39, 2.6.1.57
   2-oxoglutarate + L-phenylalanine → keto-phenylpyruvate + L-glutamate  (cytoplasm)
   Genes: C5DLN0_LACTC

26. phenylalanine transaminase (reversible), EC 2.6.1.39, 2.6.1.57
   keto-phenylpyruvate + L-glutamate → 2-oxoglutarate + L-phenylalanine  (cytoplasm)
   Genes: C5DLN0_LACTC

27. tryptophan transaminase, EC 2.6.1.39, 2.6.1.57
   2-oxoglutarate + L-tryptophan → indole-3-pyruvate + L-glutamate  (cytoplasm)
   Genes: C5DLN0_LACTC

28. saccharopine dehydrogenase (NADP, L-glutamate forming), EC 1.5.1.10
   H+ + L-allysine + L-glutamate + NADPH → H2O + L-saccharopine + NADP(+)  (cytoplasm)
   Genes: C5DC40_LACTC

29. saccharopine dehydrogenase (NAD, L-lysine forming) (No1)
   H2O + L-saccharopine + NAD + 1.4775e-05 prot_C5DDF5 → 2-oxoglutarate + H+ + L-lysine + NADH  (cytoplasm)
   Genes: C5DDF5_LACTC

30. 2-aminoadipate transaminase (reversible), EC 2.6.1.39, 2.6.1.57, 2.6.1.7
   2-oxoglutarate + L-2-aminoadipate → 2-oxoadipic acid + L-glutamate  (cytoplasm)
   Genes: C5DNT2_LACTC or C5DNT2_LACTC or C5DLN0_LACTC or C5E361_LACTC

31. tyrosine transaminase, EC 2.6.1.39, 2.6.1.57
   3-(4-hydroxyphenyl)pyruvate + L-glutamate → 2-oxoglutarate + L-tyrosine  (cytoplasm)
   Genes: C5DLN0_LACTC

32. tyrosine transaminase (reversible), EC 2.6.1.39, 2.6.1.57
   2-oxoglutarate + L-tyrosine → 3-(4-hydroxyphenyl)pyruvate + L-glutamate  (cytoplasm)
   Genes: C5DLN0_LACTC

33. L-aminoadipate-semialdehyde dehydrogenase (NADPH), EC 1.2.1.31, 1.2.1.95, 2.7.8.7
   ATP + H+ + L-2-aminoadipate + NADPH → AMP + diphosphate + L-allysine + NADP(+)  (cytoplasm)
   Genes: C5DL66_LACTC and C5DMR6_LACTC

Genes: C5DNT2_LACTC, C5DLN0_LACTC, C5E361_LACTC, C5DMV0_LACTC, C5E265_LACTC, C5DMN7_LACTC, C5DL66_LACTC, C5DMR6_LACTC, C5DC40_LACTC, C5DI88_LACTC, C5DIB0_LACTC, C5DBN1_LACTC, C5DGA3_LACTC, C5DKC8_LACTC, C5DFS1_LACTC, C5DDF5_LACTC

Subsystem: Lysine biosynthesis